Prephenate biosynthesis in Marinomonas aquimarina

Class: Metabolic intermediate biosynthesis. Proteins placed by automatic annotation (unreviewed entries).

Sub-pathway: prephenate from chorismate
Step 1 of 1: chorismate mutase (EC 5.4.99.5); prephenate dehydratase (EC 4.2.1.51). Genes: pheA_1 (MAQ5080_00449, A0A1A8T4U4)
  chorismate = prephenate [RHEA:13897]
  prephenate + H(+) = 3-phenylpyruvate + CO2 + H2O [RHEA:21648]
